EMBL GEMs Basilea psittacipulmonis DSM 24701: Glycine and Serine Metabolism
Organism: Basilea psittacipulmonis DSM 24701
8 reactions and 7 genes.
The model file names no subsystems; reactions are grouped by the subsystem or pathway that their identifiers have in BiGG, VMH, KEGG or MetaCyc, so a group may be only a fragment of its pathway.

reaction | equation | compartment | EC | gene rule | PMID
DSERDHr: D-serine dehydrogenase | NADP+ + D-Serine ⇌ 2-Aminomalonate semialdehyde + H+ + NADPH | cytosol | - | WP_038497718.1 | -
LSERDHr: L-serine dehydrogenase | NADP+ + L-Serine ⇌ 2-Aminomalonate semialdehyde + H+ + NADPH | cytosol | 1.1.1.276 | WP_038497718.1 | -
PGCD: Phosphoglycerate dehydrogenase | 3-Phospho-D-glycerate + NAD+ → 3-Phosphohydroxypyruvate + H+ + NADH | cytosol | 1.1.1.95 | - | -
PSERT: Phosphoserine transaminase | 3-Phosphohydroxypyruvate + L-Glutamate → 2-Oxoglutarate + O-Phospho-L-serine | cytosol | 2.6.1.52 | WP_038500169.1 | -
PSP_L: Phosphoserine phosphatase (L-serine) | H2O + O-Phospho-L-serine → Phosphate + L-Serine | cytosol | 3.1.3.3 | WP_038500380.1 or WP_038500621.1 | -
GHMT2r: Glycine hydroxymethyltransferase, reversible | L-Serine + 5,6,7,8-Tetrahydrofolate ⇌ Glycine + H2O + 5,10-Methylenetetrahydrofolate | cytosol | 2.1.2.1 | WP_038498891.1 | -
GLYAT: Glycine C-acetyltransferase | Acetyl-CoA + Glycine ⇌ L-2-Amino-3-oxobutanoate + CoA | cytosol | 2.3.1.37 | - | -
SERD_L: L-serine deaminase | L-Serine → Ammonium + Pyruvate | cytosol | 4.3.1.19 | WP_038498240.1 or WP_038499205.1 | -

Genes: WP_038497718.1, WP_038498891.1, WP_038500169.1, WP_038500380.1, WP_038500621.1, WP_038498240.1, WP_038499205.1